BGIOSGA014221 targets
Oryza sativa Indica Group, PlantRegMap

Method: promoter scan with the factor's binding motif, no further support

Genes with the motif in their promoter (657):
BGIOSGA022302, BGIOSGA002608, BGIOSGA020144, BGIOSGA012945, BGIOSGA021934, BGIOSGA020587, BGIOSGA004772, BGIOSGA006868, BGIOSGA014704, BGIOSGA022473, BGIOSGA032747, BGIOSGA002467, BGIOSGA022818, BGIOSGA039468, BGIOSGA015465, BGIOSGA002697, BGIOSGA015302, BGIOSGA030627, BGIOSGA011434, BGIOSGA030089, BGIOSGA023971, BGIOSGA003033, BGIOSGA002895, BGIOSGA003163, BGIOSGA002632,
BGIOSGA021690, BGIOSGA035738, BGIOSGA019432, BGIOSGA029581, BGIOSGA023036, BGIOSGA026066, BGIOSGA025258, BGIOSGA004061, BGIOSGA024686, BGIOSGA024340, BGIOSGA000562, BGIOSGA038293, BGIOSGA004583, BGIOSGA028440, BGIOSGA012603, BGIOSGA017405, BGIOSGA013177, BGIOSGA021823, BGIOSGA027800, BGIOSGA025663, BGIOSGA003516, BGIOSGA038503, BGIOSGA000366, BGIOSGA010110, BGIOSGA039405,
BGIOSGA036114, BGIOSGA024726, BGIOSGA017296, BGIOSGA013597, BGIOSGA027523, BGIOSGA025442, BGIOSGA025572, BGIOSGA014658, BGIOSGA024674, BGIOSGA036516, BGIOSGA012245, BGIOSGA040085, BGIOSGA033270, BGIOSGA031231, BGIOSGA014997, BGIOSGA032465, BGIOSGA032089, BGIOSGA017628, BGIOSGA020258, BGIOSGA008020, BGIOSGA031251, BGIOSGA017037, BGIOSGA033357, BGIOSGA020688, BGIOSGA025439,
BGIOSGA007592, BGIOSGA036572, BGIOSGA039750, BGIOSGA010384, BGIOSGA002544, BGIOSGA031704, BGIOSGA028103, BGIOSGA037559, BGIOSGA010980, BGIOSGA017769, BGIOSGA022084, BGIOSGA040156, BGIOSGA015865, BGIOSGA033238, BGIOSGA020480, BGIOSGA015054, BGIOSGA007649, BGIOSGA021564, BGIOSGA033540, BGIOSGA020090, BGIOSGA039930, BGIOSGA009998, BGIOSGA000188, BGIOSGA031404, BGIOSGA028546,
BGIOSGA009987, BGIOSGA001029, BGIOSGA004884, BGIOSGA033440, BGIOSGA020506, BGIOSGA016902, BGIOSGA020745, BGIOSGA039554, BGIOSGA018650, BGIOSGA020330, BGIOSGA013851, BGIOSGA024940, BGIOSGA020024, BGIOSGA013550, BGIOSGA007768, BGIOSGA040574, BGIOSGA027200, BGIOSGA006963, BGIOSGA012017, BGIOSGA036057, BGIOSGA023593, BGIOSGA025236, BGIOSGA024457, BGIOSGA011622, BGIOSGA011154,
BGIOSGA030605, BGIOSGA027480, BGIOSGA022264, BGIOSGA034159, BGIOSGA036041, BGIOSGA013778, BGIOSGA031050, BGIOSGA028552, BGIOSGA037978, BGIOSGA008509, BGIOSGA010849, BGIOSGA025339, BGIOSGA037286, BGIOSGA039006, BGIOSGA009774, BGIOSGA038472, BGIOSGA035139, BGIOSGA027258, BGIOSGA026302, BGIOSGA012720, BGIOSGA015462, BGIOSGA033259, BGIOSGA007281, BGIOSGA028900, BGIOSGA021298,
BGIOSGA038334, BGIOSGA025412, BGIOSGA009796, BGIOSGA012722, BGIOSGA015781, BGIOSGA029715, BGIOSGA034990, BGIOSGA033896, BGIOSGA002936, BGIOSGA003355, BGIOSGA022448, BGIOSGA009488, BGIOSGA026848, BGIOSGA015907, BGIOSGA023055, BGIOSGA019319, BGIOSGA002089, BGIOSGA028645, BGIOSGA012994, BGIOSGA006960, BGIOSGA015364, BGIOSGA009228, BGIOSGA022474, BGIOSGA034416, BGIOSGA026652,
BGIOSGA036185, BGIOSGA012811, BGIOSGA021041, BGIOSGA033294, BGIOSGA025127, BGIOSGA004516, BGIOSGA010702, BGIOSGA035562, BGIOSGA000222, BGIOSGA030988, BGIOSGA002286, BGIOSGA009000, BGIOSGA030240, BGIOSGA005324, BGIOSGA038138, BGIOSGA013775, BGIOSGA039837, BGIOSGA020755, BGIOSGA026397, BGIOSGA030318, BGIOSGA017594, BGIOSGA022497, BGIOSGA040212, BGIOSGA040568, BGIOSGA037101,
BGIOSGA024571, BGIOSGA020593, BGIOSGA007763, BGIOSGA014103, BGIOSGA006106, BGIOSGA010317, BGIOSGA038374, BGIOSGA035515, BGIOSGA036261, BGIOSGA005935, BGIOSGA006453, BGIOSGA020543, BGIOSGA020138, BGIOSGA000273, BGIOSGA029465, BGIOSGA020938, BGIOSGA035393, BGIOSGA010687, BGIOSGA005608, BGIOSGA039300, BGIOSGA013897, BGIOSGA035659, BGIOSGA037521, BGIOSGA004260, BGIOSGA008671,
BGIOSGA005036, BGIOSGA009071, BGIOSGA020077, BGIOSGA013781, BGIOSGA017645, BGIOSGA007636, BGIOSGA033160, BGIOSGA006313, BGIOSGA021182, BGIOSGA008548, BGIOSGA022713, BGIOSGA014944, BGIOSGA033794, BGIOSGA035923, BGIOSGA012676, BGIOSGA014994, BGIOSGA017979, BGIOSGA012212, BGIOSGA007977, BGIOSGA020148, BGIOSGA027735, BGIOSGA034160, BGIOSGA008096, BGIOSGA024896, BGIOSGA006718,
BGIOSGA029463, BGIOSGA019740, BGIOSGA015430, BGIOSGA025211, BGIOSGA006531, BGIOSGA000691, BGIOSGA026847, BGIOSGA025085, BGIOSGA031330, BGIOSGA005985, BGIOSGA023529, BGIOSGA031711, BGIOSGA038287, BGIOSGA036787, BGIOSGA013378, BGIOSGA000241, BGIOSGA008242, BGIOSGA000155, BGIOSGA028865, BGIOSGA026643, BGIOSGA025219, BGIOSGA010917, BGIOSGA019035, BGIOSGA038022, BGIOSGA039240,
BGIOSGA018510, BGIOSGA011040, BGIOSGA004861, BGIOSGA006850, BGIOSGA029996, BGIOSGA000008, BGIOSGA018003, BGIOSGA027801, BGIOSGA016867, BGIOSGA028531, BGIOSGA022969, BGIOSGA007379, BGIOSGA009415, BGIOSGA020742, BGIOSGA035916, BGIOSGA002471, BGIOSGA029381, BGIOSGA031948, BGIOSGA027029, BGIOSGA034074, BGIOSGA034334, BGIOSGA024333, BGIOSGA003760, BGIOSGA023184, BGIOSGA039892,
BGIOSGA033142, BGIOSGA009967, BGIOSGA032195, BGIOSGA032751, BGIOSGA030375, BGIOSGA022956, BGIOSGA024396, BGIOSGA004064, BGIOSGA029178, BGIOSGA023382, BGIOSGA031270, BGIOSGA023381, BGIOSGA025961, BGIOSGA026790, BGIOSGA021306, BGIOSGA039213, BGIOSGA030042, BGIOSGA003528, BGIOSGA011711, BGIOSGA014058, BGIOSGA023890, BGIOSGA016376, BGIOSGA008352, BGIOSGA038102, BGIOSGA027587,
BGIOSGA039619, BGIOSGA015423, BGIOSGA012195, BGIOSGA002898, BGIOSGA027940, BGIOSGA002721, BGIOSGA040375, BGIOSGA034092, BGIOSGA007545, BGIOSGA007335, BGIOSGA015546, BGIOSGA027119, BGIOSGA031212, BGIOSGA012879, BGIOSGA035426, BGIOSGA018434, BGIOSGA031413, BGIOSGA002462, BGIOSGA013803, BGIOSGA003940, BGIOSGA023471, BGIOSGA035244, BGIOSGA038357, BGIOSGA035157, BGIOSGA007385,
BGIOSGA012613, BGIOSGA030828, BGIOSGA014233, BGIOSGA036373, BGIOSGA033852, BGIOSGA018047, BGIOSGA003034, BGIOSGA003299, BGIOSGA008288, BGIOSGA013320, BGIOSGA014514, BGIOSGA013546, BGIOSGA013109, BGIOSGA035050, BGIOSGA014982, BGIOSGA033467, BGIOSGA031966, BGIOSGA036497, BGIOSGA018790, BGIOSGA039299, BGIOSGA032111, BGIOSGA019526, BGIOSGA032374, BGIOSGA001252, BGIOSGA031635,
BGIOSGA012916, BGIOSGA023707, BGIOSGA025438, BGIOSGA004365, BGIOSGA014298, BGIOSGA022852, BGIOSGA012238, BGIOSGA011609, BGIOSGA038555, BGIOSGA032462, BGIOSGA032474, BGIOSGA039312, BGIOSGA009496, BGIOSGA008385, BGIOSGA012445, BGIOSGA020517, BGIOSGA035561, BGIOSGA024851, BGIOSGA017195, BGIOSGA001880, BGIOSGA029216, BGIOSGA036271, BGIOSGA022091, BGIOSGA030090, BGIOSGA035350,
BGIOSGA033306, BGIOSGA015198, BGIOSGA030892, BGIOSGA003838, BGIOSGA036042, BGIOSGA026647, BGIOSGA027552, BGIOSGA023618, BGIOSGA024484, BGIOSGA035048, BGIOSGA010996, BGIOSGA020120, BGIOSGA037571, BGIOSGA037191, BGIOSGA034546, BGIOSGA040479, BGIOSGA027449, BGIOSGA038935, BGIOSGA000629, BGIOSGA031216, BGIOSGA007126, BGIOSGA006497, BGIOSGA007497, BGIOSGA016928, BGIOSGA008673,
BGIOSGA025727, BGIOSGA011016, BGIOSGA005868, BGIOSGA021954, BGIOSGA032862, BGIOSGA023013, BGIOSGA035758, BGIOSGA023967, BGIOSGA013111, BGIOSGA030133, BGIOSGA005041, BGIOSGA008027, BGIOSGA016896, BGIOSGA026385, BGIOSGA014607, BGIOSGA019088, BGIOSGA017154, BGIOSGA038574, BGIOSGA005192, BGIOSGA021144, BGIOSGA037567, BGIOSGA030128, BGIOSGA016016, BGIOSGA034379, BGIOSGA007656,
BGIOSGA024567, BGIOSGA014077, BGIOSGA035801, BGIOSGA035124, BGIOSGA002557, BGIOSGA028140, BGIOSGA003526, BGIOSGA037919, BGIOSGA026627, BGIOSGA012896, BGIOSGA034051, BGIOSGA040424, BGIOSGA038756, BGIOSGA031016, BGIOSGA034803, BGIOSGA038337, BGIOSGA009966, BGIOSGA024725, BGIOSGA003983, BGIOSGA021959, BGIOSGA035665, BGIOSGA007669, BGIOSGA028509, BGIOSGA033171, BGIOSGA021459,
BGIOSGA021652, BGIOSGA001556, BGIOSGA034444, BGIOSGA011755, BGIOSGA023940, BGIOSGA014026, BGIOSGA008069, BGIOSGA011648, BGIOSGA035853, BGIOSGA006849, BGIOSGA019129, BGIOSGA004134, BGIOSGA028503, BGIOSGA015134, BGIOSGA002095, BGIOSGA026503, BGIOSGA018800, BGIOSGA024781, BGIOSGA030287, BGIOSGA036371, BGIOSGA030717, BGIOSGA011048, BGIOSGA014016, BGIOSGA024402, BGIOSGA039588,
BGIOSGA004852, BGIOSGA002406, BGIOSGA026689, BGIOSGA030714, BGIOSGA004566, BGIOSGA030216, BGIOSGA016640, BGIOSGA039943, BGIOSGA009532, BGIOSGA002846, BGIOSGA005191, BGIOSGA037525, BGIOSGA037324, BGIOSGA008211, BGIOSGA021937, BGIOSGA036126, BGIOSGA020619, BGIOSGA018702, BGIOSGA020934, BGIOSGA034689, BGIOSGA020706, BGIOSGA016693, BGIOSGA012085, BGIOSGA018917, BGIOSGA002262,
BGIOSGA039984, BGIOSGA020554, BGIOSGA006147, BGIOSGA013905, BGIOSGA014996, BGIOSGA015129, BGIOSGA012855, BGIOSGA011162, BGIOSGA019131, BGIOSGA012319, BGIOSGA036596, BGIOSGA030068, BGIOSGA035536, BGIOSGA037733, BGIOSGA005959, BGIOSGA018992, BGIOSGA030024, BGIOSGA032364, BGIOSGA006046, BGIOSGA026664, BGIOSGA019076, BGIOSGA035861, BGIOSGA032427, BGIOSGA002010, BGIOSGA039967,
BGIOSGA009865, BGIOSGA014714, BGIOSGA024873, BGIOSGA013186, BGIOSGA010037, BGIOSGA000213, BGIOSGA013114, BGIOSGA031623, BGIOSGA038106, BGIOSGA024572, BGIOSGA037365, BGIOSGA002424, BGIOSGA006365, BGIOSGA028879, BGIOSGA031702, BGIOSGA027650, BGIOSGA038752, BGIOSGA037083, BGIOSGA018471, BGIOSGA019815, BGIOSGA026097, BGIOSGA030303, BGIOSGA006489, BGIOSGA007843, BGIOSGA021038,
BGIOSGA012651, BGIOSGA019861, BGIOSGA018661, BGIOSGA014249, BGIOSGA038657, BGIOSGA035182, BGIOSGA035927, BGIOSGA011277, BGIOSGA015184, BGIOSGA038893, BGIOSGA024632, BGIOSGA037080, BGIOSGA012925, BGIOSGA019695, BGIOSGA011971, BGIOSGA023786, BGIOSGA005223, BGIOSGA029728, BGIOSGA040179, BGIOSGA038274, BGIOSGA039888, BGIOSGA040714, BGIOSGA026183, BGIOSGA026046, BGIOSGA023332,
BGIOSGA010181, BGIOSGA026450, BGIOSGA035185, BGIOSGA027932, BGIOSGA028171, BGIOSGA033843, BGIOSGA010202, BGIOSGA007985, BGIOSGA029066, BGIOSGA015656, BGIOSGA019823, BGIOSGA021107, BGIOSGA034355, BGIOSGA016410, BGIOSGA012932, BGIOSGA009918, BGIOSGA024616, BGIOSGA024251, BGIOSGA012708, BGIOSGA035883, BGIOSGA029799, BGIOSGA035552, BGIOSGA009854, BGIOSGA040413, BGIOSGA012084,
BGIOSGA025345, BGIOSGA003807, BGIOSGA002673, BGIOSGA003531, BGIOSGA011673, BGIOSGA017084, BGIOSGA037688, BGIOSGA021955, BGIOSGA027751, BGIOSGA003726, BGIOSGA030648, BGIOSGA005186, BGIOSGA020821, BGIOSGA006211, BGIOSGA016198, BGIOSGA027968, BGIOSGA032545, BGIOSGA008613, BGIOSGA031560, BGIOSGA000236, BGIOSGA006404, BGIOSGA023286, BGIOSGA000439, BGIOSGA038033, BGIOSGA033956,
BGIOSGA005029, BGIOSGA032592, BGIOSGA014815, BGIOSGA016316, BGIOSGA031017, BGIOSGA036043, BGIOSGA006746
